Molybdopterin biosynthesis in Anoxybacillus kestanbolensis

Class: Cofactor biosynthesis. Proteins placed by automatic annotation (unreviewed entries).

Member: molybdopterin molybdotransferase (EC 2.10.1.1). Genes: BO219_05405 (A0A1V3FT49)
  adenylyl-molybdopterin + molybdate = Mo-molybdopterin + AMP + H(+) [RHEA:35047]
Member: GTP 3',8-cyclase (EC 4.1.99.22). Genes: moaA (BO219_05420, A0A1V3FT76)
  GTP + AH2 + S-adenosyl-L-methionine = (8S)-3',8-cyclo-7,8-dihydroguanosine 5'-triphosphate + 5'-deoxyadenosine + L-methionine + A + H(+) [RHEA:49576]
Member: cyclic pyranopterin monophosphate synthase (EC 4.6.1.17). Genes: moaC (BO219_05385, A0A1V3FT80)
  (8S)-3',8-cyclo-7,8-dihydroguanosine 5'-triphosphate = cyclic pyranopterin phosphate + diphosphate [RHEA:49580]
Other members. Genes: BO219_05390 (A0A1V3FT84), BO219_05415 (A0A1V3FUJ0)
